Tetrahydrofolate biosynthesis in Akanthomyces lecanii RCEF 1005

Class: Cofactor biosynthesis. Proteins placed by automatic annotation (unreviewed entries).

Sub-pathway: 4-aminobenzoate from chorismate
Step 1 of 2: aminodeoxychorismate synthase (EC 2.6.1.85). Genes: LEL_00053 (A0A162KVQ8)
  chorismate + L-glutamine = 4-amino-4-deoxychorismate + L-glutamate [RHEA:11672]

Sub-pathway: 7,8-dihydrofolate from 2-amino-4-hydroxy-6-hydroxymethyl-7,8-dihydropteridine diphosphate and 4-aminobenzoate
Step 1 of 2: dihydropteroate synthase (EC 2.5.1.15); 2-amino-4-hydroxy-6-hydroxymethyldihydropteridine diphosphokinase (EC 2.7.6.3); dihydroneopterin aldolase (EC 4.1.2.25). Genes: LEL_00694 (A0A168K1T5)
  (7,8-dihydropterin-6-yl)methyl diphosphate + 4-aminobenzoate = 7,8-dihydropteroate + diphosphate [RHEA:19949]
  6-hydroxymethyl-7,8-dihydropterin + ATP = (7,8-dihydropterin-6-yl)methyl diphosphate + AMP + H(+) [RHEA:11412]
  7,8-dihydroneopterin = 6-hydroxymethyl-7,8-dihydropterin + glycolaldehyde [RHEA:10540]

Not placed at a step:
Other members. Genes: LEL_05121 (A0A162KQA7)
